L-serine biosynthesis I

Organism: Solanum melongena
Source: EggplantCyc enzyme list, placed on PMN pathways by enzyme name (computationally predicted pathway/genome database)

Steps:
1. 3-phospho-D-glycerate + NAD+ <=> H+ + 3-phosphooxypyruvate + NADH (EC 1.1.1.95; PGLYCDEHYDROG-RXN)
   enzyme: D-3-phosphoglycerate dehydrogenase, encoded by SME2.5_01881.1_G00006.1, SME2.5_16965.1_G00001.1, SME2.5_03695.1_G00003.1, SME2.5_06956.1_G00002.1, SME2.5_01216.1_G00019.1
2. L-glutamate + 3-phosphooxypyruvate <=> O-phospho-L-serine + 2-oxoglutarate (EC 2.6.1.52; PSERTRANSAM-RXN)
   enzyme: 3-phosphoserine aminotransferase, encoded by SME2.5_01411.1_G00002.1
3. O-phospho-L-serine + H2O => L-serine + phosphate (EC 3.1.3.3; RXN0-5114; location: periplasm (sensu Gram-negative Bacteria), cytosol)
   no enzyme is linked to this step in the database

Genes (6): SME2.5_01881.1_G00006.1, SME2.5_16965.1_G00001.1, SME2.5_03695.1_G00003.1, SME2.5_06956.1_G00002.1, SME2.5_01216.1_G00019.1, SME2.5_01411.1_G00002.1

Identifier: SERSYN-PWY
Pathway class: L-serine Biosynthesis
Linked pathways: 3-phospho-D-glycerate -> glycolysis I (from glucose 6-phosphate); L-serine -> L-tryptophan biosynthesis -> glycine biosynthesis I -> L-cysteine biosynthesis I; 3-phospho-D-glycerate -> Glycolysis
Evidence in the reference record: experimental

Summary (from the reference record of this pathway):
Serine biosynthesis in plants proceeds by two pathways, the so called phosphorylated pathway and the glycolate pathway. In the phosphorylated pathway (depicted here), serine is derived from 3-phosphoglycerate, an intermediate of glycolysis. This pathway also operates in bacteria, yeast, and animals. In the glycolate pathway, which is part of photorespiration (photorespiration), serine is derived from glycolate via glycine. The glycolate pathway dominates in the photosynthetic tissues. Most of the serine produced in this pathway continues with the photorespiration pathway and is returned to Calvin cycle via hydroxypyruvate and glycerate. The phosphorylated pathway is thought to contribute to serine biosynthesis in the dark and in non-photosynthetic tissues. Genes of the phosphorylated pathway are upregulated by high salinity, flood and cold. It indicates that the phosphorylated pathway is also important in supplying serine under environmental stresses.
